Organism: Planctomicrobium piriforme. Proteins placed by automatic annotation (unreviewed entries).

Sub-pathway: sulfite from sulfate
Step 2 of 3: adenylyl-sulfate kinase (EC 2.7.1.25). Genes: cysC (SAMN05421753_11952, A0A1I3QUA0)
  adenosine 5'-phosphosulfate + ATP = 3'-phosphoadenylyl sulfate + ADP + H(+) [RHEA:24152]

Pathway: hydrogen sulfide biosynthesis (sulfur metabolism) in Planctomicrobium piriforme.
